Organism: Paraburkholderia sediminicola. Proteins placed by automatic annotation (unreviewed entries).

Sub-pathway: dimethylallyl diphosphate from (2E)-4-hydroxy-3-methylbutenyl diphosphate
Step 1 of 1: 4-hydroxy-3-methylbut-2-enyl diphosphate reductase (EC 1.17.7.4). Genes: ispH_2 (LMG24238_02700, A0A6J5AY67)
  isopentenyl diphosphate + 2 oxidized [2Fe-2S]-[ferredoxin] + H2O = (2E)-4-hydroxy-3-methylbut-2-enyl diphosphate + 2 reduced [2Fe-2S]-[ferredoxin] + 2 H(+) [RHEA:24488]
  dimethylallyl diphosphate + 2 oxidized [2Fe-2S]-[ferredoxin] + H2O = (2E)-4-hydroxy-3-methylbut-2-enyl diphosphate + 2 reduced [2Fe-2S]-[ferredoxin] + 2 H(+) [RHEA:24825]
Step 1 of 1: 4-hydroxy-3-methylbut-2-enyl diphosphate reductase (EC 1.17.7.4). Genes: ispH_1 (LMG24238_01337, A0A6J5AAF0)
  dimethylallyl diphosphate + 2 oxidized [2Fe-2S]-[ferredoxin] + H2O = (2E)-4-hydroxy-3-methylbut-2-enyl diphosphate + 2 reduced [2Fe-2S]-[ferredoxin] + 2 H(+) [RHEA:24825]
  isopentenyl diphosphate + 2 oxidized [2Fe-2S]-[ferredoxin] + H2O = (2E)-4-hydroxy-3-methylbut-2-enyl diphosphate + 2 reduced [2Fe-2S]-[ferredoxin] + 2 H(+) [RHEA:24488]

Pathway: dimethylallyl diphosphate biosynthesis (isoprenoid biosynthesis) in Paraburkholderia sediminicola.
